Organism: Aurantiacibacter aquimixticola. Proteins placed by automatic annotation (unreviewed entries).

Sub-pathway: thiamine phosphate from 4-amino-2-methyl-5-diphosphomethylpyrimidine and 4-methyl-5-(2-phosphoethyl)-thiazole
Step 1 of 1: thiamine phosphate synthase (EC 2.5.1.3). Genes: thiE (D6201_04420, A0A419RSD6)
  2-[(2R,5Z)-2-carboxy-4-methylthiazol-5(2H)-ylidene]ethyl phosphate + 4-amino-2-methyl-5-(diphosphooxymethyl)pyrimidine + 2 H(+) = thiamine phosphate + CO2 + diphosphate [RHEA:47844]
  4-methyl-5-(2-phosphooxyethyl)-thiazole + 4-amino-2-methyl-5-(diphosphooxymethyl)pyrimidine + H(+) = thiamine phosphate + diphosphate [RHEA:22328]
  2-(2-carboxy-4-methylthiazol-5-yl)ethyl phosphate + 4-amino-2-methyl-5-(diphosphooxymethyl)pyrimidine + 2 H(+) = thiamine phosphate + CO2 + diphosphate [RHEA:47848]

Sub-pathway: thiamine diphosphate from thiamine phosphate
Step 1 of 1: thiamine-phosphate kinase (EC 2.7.4.16). Genes: thiL (D6201_01305, A0A419RQX8)
  thiamine phosphate + ATP = thiamine diphosphate + ADP [RHEA:15913]

Not placed at a step:
Member: phosphomethylpyrimidine synthase (EC 4.1.99.17). Genes: thiC (D6201_11805, A0A419RVY4)
  5-amino-1-(5-phospho-beta-D-ribosyl)imidazole + S-adenosyl-L-methionine = 4-amino-2-methyl-5-(phosphooxymethyl)pyrimidine + CO + 5'-deoxyadenosine + formate + L-methionine + 3 H(+) [RHEA:24840]
Other members. Genes: thiD (D6201_07440, A0A419RTU4)

Pathway: thiamine diphosphate biosynthesis (cofactor biosynthesis) in Aurantiacibacter aquimixticola.
